Organism: Ictidomys tridecemlineatus. Proteins placed by automatic annotation (unreviewed entries).

Member: glycerone-phosphate O-acyltransferase (EC 2.3.1.42). Genes: Gnpat (I3M6M4)
  dihydroxyacetone phosphate + hexadecanoyl-CoA = 1-hexadecanoylglycerone 3-phosphate + CoA [RHEA:40715]
  dihydroxyacetone phosphate + an acyl-CoA = a 1-acylglycerone 3-phosphate + CoA [RHEA:17657]

Pathway: glycerophospholipid metabolism (membrane lipid metabolism) in Ictidomys tridecemlineatus.
